Coenzyme F420 biosynthesis in Methanocalculus chunghsingensis

Class: Cofactor biosynthesis. Proteins placed by automatic annotation (unreviewed entries).

Member: 2-phospho-L-lactate guanylyltransferase (EC 2.7.7.68). Genes: cofC (RJ53_04620, A0A8J8B578)
  (2S)-2-phospholactate + GTP + H(+) = (2S)-lactyl-2-diphospho-5'-guanosine + diphosphate [RHEA:63424]
Member: 2-phospho-L-lactate transferase (EC 2.7.8.28). Genes: cofD (RJ53_05365, A0A8J7WA73)
  (2S)-lactyl-2-diphospho-5'-guanosine + 7,8-didemethyl-8-hydroxy-5-deazariboflavin = oxidized coenzyme F420-0 + GMP + H(+) [RHEA:63444]
Other members. Genes: RJ53_00895 (A0A8J8B4K3)
